Organism: Cotesia congregata. Proteins placed by automatic annotation (unreviewed entries).

Sub-pathway: protein N(6)-(lipoyl)lysine from octanoyl-[acyl-carrier-protein]
Step 2 of 2: lipoyl synthase (EC 2.8.1.8). Genes: HICCMSTLAB_LOCUS1283 (A0A8J2EN32)
  [[Fe-S] cluster scaffold protein carrying a second [4Fe-4S](2+) cluster] + N(6)-octanoyl-L-lysyl-[protein] + 2 oxidized [2Fe-2S]-[ferredoxin] + 2 S-adenosyl-L-methionine + 4 H(+) = [[Fe-S] cluster scaffold protein] + N(6)-[(R)-dihydrolipoyl]-L-lysyl-[protein] + 4 Fe(3+) + 2 hydrogen sulfide + 2 5'-deoxyadenosine + 2 L-methionine + 2 reduced [2Fe-2S]-[ferredoxin] [RHEA:16585]

Not placed at a step:
Other members. Genes: HICCMSTLAB_LOCUS4647 (A0A8J2HAB0)

Pathway: protein lipoylation via endogenous pathway (protein modification) in Cotesia congregata.
